Caprolactam degradation - Pseudovibrio sp. FO-BEG1
KEGG pathway psf00930
Organism: Pseudovibrio sp. FO-BEG1 (Prokaryotes > Bacteria > Alphaproteobacteria > Pseudovibrio)
The steps and any description are KEGG's general ones. This genome's genes are matched to them by orthology.
Class: Metabolism > Xenobiotics biodegradation and metabolism

[Reactions]
  6-Hydroxyhexanoic acid => Adipate semialdehyde. 6-Hydroxyhexanoic acid + NADP+ <=> Adipate semialdehyde + NADPH + H+ (R05231, EC 1.1.1.2). Catalysed by alcohol dehydrogenase (NADP+): PSE_5041.
  5-Carboxy-2-pentenoyl-CoA => (3S)-3-Hydroxyadipyl-CoA. 5-Carboxy-2-pentenoyl-CoA + H2O <=> (3S)-3-Hydroxyadipyl-CoA (R06942, EC 4.2.1.17). Catalysed by enoyl-CoA hydratase: PSE_0406; 3-hydroxyacyl-CoA dehydrogenase / enoyl-CoA hydratase / 3-hydroxybutyryl-CoA epimerase: fadJ (PSE_1729), fadJ (PSE_p0059).
  (3S)-3-Hydroxyadipyl-CoA => 3-Oxoadipyl-CoA. (3S)-3-Hydroxyadipyl-CoA + NAD+ <=> 3-Oxoadipyl-CoA + NADH + H+ (R06941, EC 1.1.1.35). Catalysed by 3-hydroxyacyl-CoA dehydrogenase / enoyl-CoA hydratase / 3-hydroxybutyryl-CoA epimerase: fadJ.
  Cyclohexane => Cyclohexanol. Cyclohexane + Oxygen + NADH + H+ <=> Cyclohexanol + NAD+ + H2O (R06945, EC 1.14.15.3). Catalysed by alkane 1-monooxygenase: alkB (PSE_3490).

[Compounds on the reference map, across all species]
Cyclohexanone; Cyclohexylamine; Cyclohexanol; 2-Hydroxycyclohexan-1-one; N-(6-Aminohexanoyl)-6-aminohexanoate; epsilon-Caprolactone; 3-Oxoadipyl-CoA; 6-Aminohexanoate; Cyclohexylsulfamate; 6-Hydroxyhexan-6-olide; trans-1,2-Cyclohexanediol; 1,8-Diazacyclotetradecane-2,9-dione; Adipate semialdehyde; 6-Hydroxyhexanoic acid; Adipate; Cyclohexane-1,2-dione; epsilon-Caprolactam; Cyclohexane; N-Cyclohexylformamide; Cyclohexyl isocyanide; cis-1,2-Cyclohexanediol; Adipyl-CoA; 5-Carboxy-2-pentenoyl-CoA; (3S)-3-Hydroxyadipyl-CoA; [N-(6-Aminohexanoyl)]n; 6-Aminohexanoate cyclic oligomer

[Related pathways]
  Benzoate degradation
